Organism: Brassica napus
Source: MapMan bin assignment (PLAZA 5.0)

Genes assigned to this bin (2):
- A03p15840
- C03p18500

MapMan bin: Photosynthesis > photophosphorylation > cytochrome b6/f complex > assembly > CCB cytochrome b6 maturation system (system IV) > assembly factor (CCB2)
Identifier: 1.1.2.9.1.2
Parent bin: Photosynthesis > photophosphorylation > cytochrome b6/f complex > assembly > CCB cytochrome b6 maturation system (system IV)
